Organism: Rattus norvegicus (translated from human by orthology)
Evidence: text mining, prediction, high-throughput screens or automatic expansion of pathway diagrams; not curated as such by hand

Text-mined or predicted regulation:
1. Transcription factors without a cited paper, each regulates transcription of [this gene product]: A0A8I5ZMQ8 [HOCOMOCO, JASPAR, PAZAR, DoRothEA confidence C]; A6JIQ4, A6JL60, Etv1, Kdm5b, Mbd2, Neurod1, Rara, Srebf2, Thap1, Zbtb7a, Zfp263 [ReMap, DoRothEA confidence D]; E2f4 [ARACNe-GTEx, PAZAR, DoRothEA confidence D]; Egr1, Tfap2c [PAZAR, DoRothEA confidence D]; Ets1 [HOCOMOCO, PAZAR, DoRothEA confidence C]; Hsf1, Srebf1 [ARACNe-GTEx, ReMap, DoRothEA confidence C]

Target: Csnk1g2
Identifier: A0A0H2UHQ2